N-acetylneuraminate degradation in Brachybacterium aquaticum

Class: Amino-sugar metabolism. Proteins placed by automatic annotation (unreviewed entries).

Sub-pathway: D-fructose 6-phosphate from N-acetylneuraminate
Step 5 of 5: glucosamine-6-phosphate deaminase (EC 3.5.99.6). Genes: nagB (HNR70_001505, A0A841AEI3)
  alpha-D-glucosamine 6-phosphate + H2O = beta-D-fructose 6-phosphate + NH4(+) [RHEA:12172]
